Protein biosynthesis > ribosome biogenesis > large ribosomal subunit (LSU) > LSU processome > pre-60S ribosomal subunit nuclear assembly > assembly factor (EBP2)
Chara braunii, MapMan bin assignment (PLAZA 5.0)

Identifier: 17.1.2.2.1.5
Parent bin: Protein biosynthesis > ribosome biogenesis > large ribosomal subunit (LSU) > LSU processome > pre-60S ribosomal subunit nuclear assembly

Genes assigned to this bin (1):
- CBR_g18581
